IMP biosynthesis via salvage pathway in Breoghania corrubedonensis

Class: Purine metabolism. Proteins placed by automatic annotation (unreviewed entries).

Sub-pathway: IMP from hypoxanthine
Step 1 of 1: hypoxanthine phosphoribosyltransferase (EC 2.4.2.8). Genes: C8N35_1011354 (A0A2T5VHS6)
  IMP + diphosphate = hypoxanthine + 5-phospho-alpha-D-ribose 1-diphosphate [RHEA:17973]
  GMP + diphosphate = guanine + 5-phospho-alpha-D-ribose 1-diphosphate [RHEA:25424]
